Ribosome 50S subunit in Parachlamydia acanthamoebae UV-7

Genome GCF_000253035.1 (Chlamydiota); 32 of 33 orthologous groups present.

- RplA, Ribosomal protein L1 (COG0081): PUV_RS09270 (WP_006340072.1, 233 aa)
- RplB, Ribosomal protein L2 (COG0090): PUV_RS10740 (WP_006342219.1, 281 aa)
- RplC, Ribosomal protein L3 (COG0087): PUV_RS10755 (WP_006342222.1, 220 aa)
- RplD, Ribosomal protein L4 (COG0088): PUV_RS10750 (WP_006342221.1, 227 aa)
- RplE, Ribosomal protein L5 (COG0094): PUV_RS10695 (WP_006342211.1, 185 aa)
- RplF, Ribosomal protein L6P/L9E (COG0097): PUV_RS10685 (WP_006342209.1, 181 aa)
- RplI, Ribosomal protein L9 (COG0359): PUV_RS07435 (WP_006341949.1, 165 aa)
- RplJ, Ribosomal protein L10 (COG0244): PUV_RS09265 (WP_006340073.1, 179 aa)
- RplK, Ribosomal protein L11 (COG0080): PUV_RS09275 (WP_006340071.1, 142 aa)
- RplL, Ribosomal protein L7/L12 (COG0222): PUV_RS09260 (WP_006340074.1, 128 aa)
- RplM, Ribosomal protein L13 (COG0102): PUV_RS03790 (WP_006342610.1, 147 aa)
- RplN, Ribosomal protein L14 (COG0093): PUV_RS10705 (WP_006342213.1, 121 aa)
- RplO, Ribosomal protein L15 (COG0200): PUV_RS10670 (WP_006342206.1, 151 aa)
- RplP, Ribosomal protein L16/L10AE (COG0197): PUV_RS10720 (WP_006342216.1, 139 aa)
- RplQ, Ribosomal protein L17 (COG0203): PUV_RS10645 (WP_036746478.1, 142 aa)
- RplR, Ribosomal protein L18 (COG0256): PUV_RS10680 (WP_013925473.1, 122 aa)
- RplS, Ribosomal protein L19 (COG0335): PUV_RS08765 (WP_006340176.1, 144 aa)
- RplT, Ribosomal protein L20 (COG0292): PUV_RS05935 (WP_013924851.1, 118 aa)
- RplU, Ribosomal protein L21 (COG0261): PUV_RS03135 (WP_006341324.1, 104 aa)
- RplV, Ribosomal protein L22 (COG0091): PUV_RS10730 (WP_013925474.1, 113 aa)
- RplW, Ribosomal protein L23 (COG0089): PUV_RS10745 (WP_006342220.1, 111 aa)
- RplX, Ribosomal protein L24 (COG0198): PUV_RS10700 (WP_036746494.1, 119 aa)
- RplY, Ribosomal protein L25 (general stress protein Ctc) (COG1825): PUV_RS07455 (WP_006341953.1, 186 aa)
- RpmA, Ribosomal protein L27 (COG0211): PUV_RS03130 (WP_006341325.1, 83 aa)
- RpmB, Ribosomal protein L28 (COG0227): PUV_RS08685 (WP_006340192.1, 94 aa)
- RpmC, Ribosomal protein L29 (COG0255): PUV_RS10715 (WP_006342215.1, 71 aa)
- RpmE, Ribosomal protein L31 (COG0254): PUV_RS08795 (WP_006340170.1, 95 aa)
- RpmF, Ribosomal protein L32 (COG0333): PUV_RS13310 (WP_079891743.1, 61 aa)
- RpmG, Ribosomal protein L33 (COG0267): PUV_RS08475 (WP_006341259.1, 51 aa)
- RpmH, Ribosomal protein L34 (COG0230): PUV_RS13500 (WP_079891761.1, 45 aa)
- RpmI, Ribosomal protein L35 (COG0291): PUV_RS05930 (WP_006340933.1, 64 aa)
- RpmJ, Ribosomal protein L36 (COG0257): PUV_RS08910 (WP_006340143.1, 45 aa)
Not found in this genome: RpmD (COG1841)
